Organism: Triticum dicoccoides
Source: MapMan bin assignment (PLAZA 5.0)

Genes assigned to this bin (9):
TRIDC2BG058490, TRIDC4BG057520, TRIDC5AG072970, TRIDC6AG036770, TRIDC6AG045090, TRIDC6BG052710, TRIDC7AG025600, TRIDC7AG064120, TRIDC7BG016040

MapMan bin: External stimuli response > virus > virus movement > plasmodesmal protein (PDLP)
Identifier: 26.11.1.1
Parent bin: External stimuli response > virus > virus movement
